Organism: Leucobacter denitrificans. Proteins placed by automatic annotation (unreviewed entries).

Sub-pathway: FMN from riboflavin (ATP route)
Step 1 of 1: riboflavin kinase (EC 2.7.1.26); FAD synthase (EC 2.7.7.2). Genes: H9L06_10065 (A0A7G9S3Z9)
  riboflavin + ATP = FMN + ADP + H(+) [RHEA:14357]
  FMN + ATP + H(+) = FAD + diphosphate [RHEA:17237]

Pathway: FMN biosynthesis (cofactor biosynthesis) in Leucobacter denitrificans.
